A KEGG organism pathway
Organism: Brugia malayi (filaria) (Eukaryotes > Animals > other Ecdysozoa > Nematodes)
Derived from the reference map by orthology, which does not show that the pathway is active here.
Only part of this genome's gene assignments is listed here.

Reaction sequence 1:
1. Acetyl-CoA + Oxaloacetate <=> Citrate. Citrate + CoA <=> Acetyl-CoA + H2O + Oxaloacetate (R00351, EC 2.3.3.1). Catalysed by citrate synthase: Bma-cts-1 (BM_BM13960).
2. Citrate <=> Isocitrate. Citrate <=> cis-Aconitate + H2O (R01325, EC 4.2.1.3). Catalysed by aconitate hydratase: Bm4388 (BM_BM4388). Then: Isocitrate <=> cis-Aconitate + H2O (R01900, EC 4.2.1.3). Catalysed by aconitate hydratase: Bm4388. Alternatively: Citrate <=> Isocitrate (R01324, EC 4.2.1.3). Catalysed by aconitate hydratase: Bm4388.
3. Isocitrate => 2-Oxoglutarate. Isocitrate + NADP+ <=> Oxalosuccinate + NADPH + H+ (R01899, EC 1.1.1.42). Catalysed by isocitrate dehydrogenase: Bma-idh-2 (BM_BM13859). Then: Oxalosuccinate <=> 2-Oxoglutarate + CO2 (R00268, EC 1.1.1.42). Catalysed by isocitrate dehydrogenase: Bma-idh-2. Alternatively: Isocitrate + NADP+ <=> 2-Oxoglutarate + CO2 + NADPH + H+ (R00267, EC 1.1.1.42). Catalysed by isocitrate dehydrogenase: Bma-idh-2. Alternatively: Isocitrate + NAD+ <=> 2-Oxoglutarate + CO2 + NADH + H+ (R00709, EC 1.1.1.41). Catalysed by isocitrate dehydrogenase (NAD+): Bma-idha-1 (BM_BM13765), Bma-idhb-1 (BM_BM2649), Bm7104 (BM_BM7104).
4. 2-Oxoglutarate + Enzyme N6-(lipoyl)lysine => [Dihydrolipoyllysine-residue succinyltransferase] S-succinyldihydrolipoyllysine. 2-Oxoglutarate + Thiamin diphosphate <=> 3-Carboxy-1-hydroxypropyl-ThPP + CO2 (R00621, EC 1.2.4.2). Catalysed by 2-oxoglutarate dehydrogenase E1 component: Bma-ogdh-1 (BM_BM13728). Then: 3-Carboxy-1-hydroxypropyl-ThPP + Enzyme N6-(lipoyl)lysine <=> [Dihydrolipoyllysine-residue succinyltransferase] S-succinyldihydrolipoyllysine + Thiamin diphosphate (R03316, EC 1.2.4.2). Catalysed by 2-oxoglutarate dehydrogenase E1 component: Bma-ogdh-1. Alternatively: 2-Oxoglutarate + Enzyme N6-(lipoyl)lysine <=> [Dihydrolipoyllysine-residue succinyltransferase] S-succinyldihydrolipoyllysine + CO2 (R01700, EC 1.2.4.2). Catalysed by 2-oxoglutarate dehydrogenase E1 component: Bma-ogdh-1.
5. [Dihydrolipoyllysine-residue succinyltransferase] S-succinyldihydrolipoyllysine <=> Succinyl-CoA + Enzyme N6-(dihydrolipoyl)lysine. Succinyl-CoA + Enzyme N6-(dihydrolipoyl)lysine <=> CoA + [Dihydrolipoyllysine-residue succinyltransferase] S-succinyldihydrolipoyllysine (R02570, EC 2.3.1.61). Catalysed by 2-oxoglutarate dehydrogenase E2 component (dihydrolipoamide succinyltransferase): Bma-dlst-1.1 (BM_BM18211).
6. Enzyme N6-(dihydrolipoyl)lysine <=> Enzyme N6-(lipoyl)lysine. Enzyme N6-(dihydrolipoyl)lysine + NAD+ <=> Enzyme N6-(lipoyl)lysine + NADH + H+ (R07618, EC 1.8.1.4). Catalysed by dihydrolipoyl dehydrogenase: Bma-dld-1 (BM_BM13832).
7. Succinyl-CoA <=> Succinate. GTP + Succinate + CoA <=> GDP + Orthophosphate + Succinyl-CoA (R00432, EC 6.2.1.4). Catalysed by succinyl-CoA synthetase alpha subunit: Bm13824 (BM_BM13824); succinyl-CoA synthetase beta subunit: Bma-suca-1 (BM_BM4177). Alternatively: ITP + Succinate + CoA <=> IDP + Orthophosphate + Succinyl-CoA (R00727, EC 6.2.1.4). Catalysed by succinyl-CoA synthetase alpha subunit: Bm13824; succinyl-CoA synthetase beta subunit: Bma-suca-1.
8. Succinate <=> Fumarate. Quinone + Succinate <=> Hydroquinone + Fumarate (R02164, EC 1.3.5.1). Catalysed by succinate dehydrogenase (ubiquinone) flavoprotein subunit: Bm10316 (BM_BM10316), Bm1936 (BM_BM1936); succinate dehydrogenase (ubiquinone) iron-sulfur subunit: Bma-sdhb-1 (BM_BM14011); succinate dehydrogenase (ubiquinone) cytochrome b560 subunit: Bma-mev-1 (BM_BM5639); succinate dehydrogenase (ubiquinone) membrane anchor subunit: Bma-sdhd-1 (BM_BM3783).
9. Fumarate <=> (S)-Malate. (S)-Malate <=> Fumarate + H2O (R01082, EC 4.2.1.2). Catalysed by fumarate hydratase, class II: Bma-fum-1 (BM_BM4644).
10. (S)-Malate <=> Oxaloacetate. (S)-Malate + NAD+ <=> Oxaloacetate + NADH + H+ (R00342, EC 1.1.1.37). Catalysed by malate dehydrogenase: Bma-mdh-1 (BM_BM4147); malate dehydrogenase: Bma-mdh-2 (BM_BM13855).

Further reactions:
Pyruvate + Thiamin diphosphate => 2-(alpha-Hydroxyethyl)thiamine diphosphate. Pyruvate + Thiamin diphosphate <=> 2-(alpha-Hydroxyethyl)thiamine diphosphate + CO2 (R00014, EC 1.2.4.1). Catalysed by pyruvate dehydrogenase E1 component subunit alpha: Bma-pdha-1.1 (BM_BM11079), Bma-pdha-1.2 (BM_BM13682); pyruvate dehydrogenase E1 component subunit beta: Bma-pdhb-1.1 (BM_BM7953), Bma-pdhb-1.2 (BM_BM9000).
2-(alpha-Hydroxyethyl)thiamine diphosphate + Enzyme N6-(lipoyl)lysine <=> [Dihydrolipoyllysine-residue acetyltransferase] S-acetyldihydrolipoyllysine + Thiamin diphosphate (R03270, EC 1.2.4.1). Catalysed by pyruvate dehydrogenase E1 component subunit alpha: Bma-pdha-1.1, Bma-pdha-1.2; pyruvate dehydrogenase E1 component subunit beta: Bma-pdhb-1.1, Bma-pdhb-1.2.
Acetyl-CoA + Oxaloacetate <=> Citrate. ATP + Citrate + CoA <=> ADP + Orthophosphate + Acetyl-CoA + Oxaloacetate (R00352, EC 2.3.3.8). Catalysed by ATP citrate (pro-S)-lyase: Bm1778 (BM_BM1778).
Oxaloacetate => Phosphoenolpyruvate. GTP + Oxaloacetate <=> GDP + Phosphoenolpyruvate + CO2 (R00431, EC 4.1.1.32). Catalysed by phosphoenolpyruvate carboxykinase (GTP): Bma-pck-2 (BM_BM5340).
Oxaloacetate => Phosphoenolpyruvate. ITP + Oxaloacetate <=> IDP + Phosphoenolpyruvate + CO2 (R00726, EC 4.1.1.32). Catalysed by phosphoenolpyruvate carboxykinase (GTP): Bma-pck-2.

The pathway described above: Citrate cycle (TCA cycle) - Brugia malayi (filaria)
KEGG pathway bmy00020
Class: Metabolism > Carbohydrate metabolism

Modules complete in this genome:
Citrate cycle, first carbon oxidation, oxaloacetate => 2-oxoglutarate (M00010)
Citrate cycle, second carbon oxidation, 2-oxoglutarate => oxaloacetate (M00011)
Gluconeogenesis, oxaloacetate => fructose-6P (M00003)
Citrate cycle (TCA cycle, Krebs cycle) (M00009)
